Type II secretion/Type IV pili in Pandoraea pnomenusa 3kgm

Genome GCF_000590495.2 (Betaproteobacteria); 14 of 27 orthologous groups present.

- FimT, Type IV pilus assembly protein FimT or FimU (COG4970): U875_RS24440 (WP_023594924.1, 167 aa)
- GspD, Type II/type III secretion systems/type IV pilus secretin GspD/PulD/PilQ/YscC/InvG/EscC/HrcC,GspD/ SctC family (COG1450): U875_RS18535 (WP_158443209.1, 531 aa), U875_RS18930 (WP_023597461.1, 543 aa), U875_RS21600 (WP_052167319.1, 714 aa), U875_RS22165 (WP_023598098.1, 594 aa), U875_RS22350 (WP_072619071.1, 673 aa)
- GspE, Type II secretion system/type IV pilus assembly ATPase GspE/PulE/PilB (COG2804): U875_RS01600 (WP_023594076.1, 406 aa), U875_RS21575 (WP_023597981.1, 551 aa), U875_RS22150 (WP_023598095.1, 574 aa)
- GspF, Type II secretion system/type IV pilus membrane platform protein GspF/PulF/PilC (COG1459): U875_RS01595 (WP_023594075.1, 406 aa), U875_RS21570 (WP_023597980.1, 395 aa), U875_RS22145 (WP_023598094.1, 363 aa)
- GspL, Type II secretion system/type IV pilus alignment protein GspL/PulL/PilM (COG4972): U875_RS00415 (WP_080738671.1, 349 aa)
- GspM, Type II secretion system/type IV pilus alignment protein GspM/PulM/PilN (COG3166): U875_RS00420 (WP_023593852.1, 221 aa)
- GspO, Type II secretion system/type IV prepilin peptidase GspO/PulO/PilD (COG1989): U875_RS01590 (WP_023594074.1, 304 aa), U875_RS22140 (WP_023598093.1, 296 aa)
- GspO, Type II secretion system/type IV prepilin peptidase GspO/PulO/PilD (COG2165): U875_RS21560 (WP_023597978.1, 147 aa), U875_RS21605 (WP_031627452.1, 155 aa), U875_RS21610 (WP_023597986.1, 136 aa)
- ComE, Type II secretion system/DNA uptake membrane channel ComE/HofQ (COG4796): U875_RS24375 (WP_023593853.1, 883 aa)
- FimV, Type IV pilus assembly protein FimV (COG3170): U875_RS14460 (WP_031627313.1, 1031 aa)
- PilA, Type IV pilus major pilin PilA (COG4969): U875_RS02645 (WP_023594269.1, 173 aa)
- PilF, Type IV pilus assembly pilotin PilF, contains TPR repeats (COG3063): U875_RS02570 (WP_031627073.1, 523 aa), U875_RS09580 (WP_224785320.1, 103 aa), U875_RS25225 (WP_023597196.1, 710 aa)
- PilW, Type IV pilus minor pilin/pseudopilin PilW (COG4966): U875_RS06000 (WP_023594922.1, 301 aa)
- PilX, Type IV pilus assembly protein PilX (COG4726): U875_RS06005 (WP_023594923.1, 206 aa)
Not found in this genome: EpsS (COG6003), GspC (COG3031), GspN (COG6001), GspS (COG6002), PulJ (COG4795), PilO (COG3167), PilE (COG4968), PilJ (COG6004), PilT (COG2805), PilV (COG4967), PilY1 (COG3419), PilX2 (COG6006), PilY2 (COG6005)
